Organism: Arabidopsis thaliana Ler
Source: LerCyc enzyme list, placed on PMN pathways by enzyme name (computationally predicted pathway/genome database)

Reaction steps:
1. pyruvate + L-glutamate <=> L-alanine + 2-oxoglutarate (EC 2.6.1.2)
   no enzyme is linked to this step in the database
   follows step 3
2. L-alanine => L-alanine [out]
   no enzyme is linked to this step in the database
3. 2-oxoglutarate + L-alanine <=> L-glutamate + pyruvate (EC 2.6.1.2)
   no enzyme is linked to this step in the database
   follows step 1
4. pyruvate + phosphate + ATP <=> H+ + phosphoenolpyruvate + AMP + diphosphate (EC 2.7.9.1)
   enzyme: pyruvate phosphate dikinase, encoded by GENE-AXX17_AT4G18140
5. phosphoenolpyruvate => phosphoenolpyruvate [out]
   no enzyme is linked to this step in the database
6. phosphoenolpyruvate + hydrogen carbonate => phosphate + oxaloacetate (EC 4.1.1.31)
   enzyme: phosphoenolpyruvate carboxylase, encoded by GENE-AXX17_AT1G47630, GENE-AXX17_AT1G62820, GENE-AXX17_AT2G39980, GENE-AXX17_AT3G15580
   follows step 4
7. oxaloacetate + L-glutamate <=> L-aspartate + 2-oxoglutarate (EC 2.6.1.1)
   enzyme: aspartate transaminase, encoded by GENE-AXX17_AT1G56280, GENE-AXX17_AT5G11250, GENE-AXX17_AT5G50520, GENE-AXX17_AT4G36660, GENE-AXX17_AT1G56090, GENE-AXX17_AT2G17810, GENE-AXX17_AT2G27120, GENE-AXX17_AT5G19470
   follows step 9
8. L-aspartate => L-aspartate [out]
   no enzyme is linked to this step in the database
9. L-aspartate + 2-oxoglutarate <=> L-glutamate + oxaloacetate (EC 2.6.1.1)
   no enzyme is linked to this step in the database
   follows step 7
10. H+ + NADPH + oxaloacetate <=> (S)-malate + NADP+ (EC 1.1.1.82)
   enzyme: malate dehydrogenase (NADP), encoded by GENE-AXX17_AT2G15240, GENE-AXX17_AT5G25840, GENE-AXX17_AT1G74580, GENE-AXX17_AT5G11400, GENE-AXX17_AT5G57670
   follows step 6
11. (S)-malate => (S)-malate [out]
   no enzyme is linked to this step in the database
12. (S)-malate + NADP+ => pyruvate + CO2 + NADPH (EC 1.1.1.40)
   enzyme: malate dehydrogenase, encoded by GENE-AXX17_AT3G41510, GENE-AXX17_AT1G47550, GENE-AXX17_AT5G55920, GENE-AXX17_AT2G18360, GENE-AXX17_AT3G48280, GENE-AXX17_AT3G15670, GENE-AXX17_AT1G03690, GENE-AXX17_AT2G15240, GENE-AXX17_AT5G25840, GENE-AXX17_AT5G09190, GENE-AXX17_AT1G74580, GENE-AXX17_AT5G11400, GENE-AXX17_AT4G00720, GENE-AXX17_AT5G41330, GENE-AXX17_AT5G57670, GENE-AXX17_AT2G08690
   follows step 10
13. oxaloacetate + ATP <=> CO2 + phosphoenolpyruvate + ADP (EC 4.1.1.49)
   enzyme: phosphoenolpyruvate carboxykinase (ATP), encoded by GENE-AXX17_AT5G65540, GENE-AXX17_AT3G03960, GENE-AXX17_AT4G43150
   follows step 9, 6
14. CO2 + H2O <=> hydrogen carbonate + H+ (EC 4.2.1.1)
   enzyme: carbonic anhydrase, encoded by GENE-AXX17_AT1G52110, GENE-AXX17_AT5G14240, GENE-AXX17_AT3G00600, GENE-AXX17_AT4G24320, GENE-AXX17_AT3G47150, GENE-AXX17_AT1G59730, GENE-AXX17_AT5G03550, GENE-AXX17_AT1G07840, GENE-AXX17_AT1G24890, GENE-AXX17_AT2G24220, GENE-AXX17_AT4G38400, GENE-AXX17_AT1G24900, GENE-AXX17_AT1G64540, GENE-AXX17_AT1G59710, GENE-AXX17_AT1G07820
   follows step 12

Genes (47): GENE-AXX17_AT4G18140, GENE-AXX17_AT1G47630, GENE-AXX17_AT1G62820, GENE-AXX17_AT2G39980, GENE-AXX17_AT3G15580, GENE-AXX17_AT1G56280, GENE-AXX17_AT5G11250, GENE-AXX17_AT5G50520, GENE-AXX17_AT4G36660, GENE-AXX17_AT1G56090, GENE-AXX17_AT2G17810, GENE-AXX17_AT2G27120, GENE-AXX17_AT5G19470, GENE-AXX17_AT2G15240, GENE-AXX17_AT5G25840, GENE-AXX17_AT1G74580, GENE-AXX17_AT5G11400, GENE-AXX17_AT5G57670, GENE-AXX17_AT3G41510, GENE-AXX17_AT1G47550, GENE-AXX17_AT5G55920, GENE-AXX17_AT2G18360, GENE-AXX17_AT3G48280, GENE-AXX17_AT3G15670, GENE-AXX17_AT1G03690, GENE-AXX17_AT5G09190, GENE-AXX17_AT4G00720, GENE-AXX17_AT5G41330, GENE-AXX17_AT2G08690, GENE-AXX17_AT5G65540, GENE-AXX17_AT3G03960, GENE-AXX17_AT4G43150, GENE-AXX17_AT1G52110, GENE-AXX17_AT5G14240, GENE-AXX17_AT3G00600, GENE-AXX17_AT4G24320, GENE-AXX17_AT3G47150, GENE-AXX17_AT1G59730, GENE-AXX17_AT5G03550, GENE-AXX17_AT1G07840, GENE-AXX17_AT1G24890, GENE-AXX17_AT2G24220, GENE-AXX17_AT4G38400, GENE-AXX17_AT1G24900, GENE-AXX17_AT1G64540, GENE-AXX17_AT1G59710, GENE-AXX17_AT1G07820

Pathway name: C4 photosynthetic carbon assimilation cycle, PEPCK type

Identifier: PWY-7117
Synonyms: C4 photosynthesis, PEPCK type
Pathway class: Photosynthesis
Expected taxonomic range: Magnoliopsida; Poaceae
Expected taxonomic range: Poaceae
References: PMID 17337522, 8215437, 20188622

Summary (from the reference record of this pathway):
RUBISCO (ribulose bisphosphate carboxylase/oxygenase) has both carboxylase (photosynthetic CO2 fixation) and oxygenase (photorespiration) activities. The carboxylase activity requires high CO2/O2 ratio to fix CO2, whereas the oxygenase activity acts at a decreased CO2/O2 ratio. At the time when RUBISCO first evolved, atmospheric CO2 concentration was very high and favored its carboxylase activity. However, later in evolution, atmospheric O2 began to rise and RUBISCO's oxygenase activity increased while carboxylase activity decreased. At current CO2 levels, photorespiration can reduce photosynthesis by more than 40%. C4 plants have evolved to respond to lowered CO2 level. The C4 photosynthetic carbon assimilation cycle depends on a specific Kranz anatomy to transport CO2 from the mesophyll cells to bundle sheath cells via C4 acids. Once inside the bundle sheath cells, CO2 is released from the C4 acids and thus generates a much higher concentration of CO2 to achieve a suppression of photorespiration and maximization of photosynthesis. There are at least three variations of the C4 photosynthetic carbon assimilation cycle in plants, namely the NADP-ME, NAD-ME, or PEPCK type. The major difference between the NADP- and NAD-ME types is the cosubstrate (NADP v.s. NAD) used by the malic enzyme that releases CO2 from malate. The PEPCK type employs a phosphoenolpyruvate carboxykinase to release CO2 from the C4 acid oxaloacetate (OAA). Depicted here is the PEPCK (phosphoenolpyruvate carboxykinase) variant. Note that the pathway spans two cell types, mesophyll and bundle sheath. The initial CO2 fixation occurs in the mesophyll cells in the form of OAA which is subsequently converted to aspartate. Aspartate enters the bundle sheath cells and is converted to back to OAA. Inside the bundle sheathe cells CO2 is released from OAA by PEPCK. Pyruvate reenters the mesophyll cells and replenishes phosphoenolpyruvate. While not all OAAs initially formed in the mesophyll cells following carbon fixation are converted to aspartate. Some are converted to malate. Malate enters the bundle sheath cells and releases CO2 by a malic enzyme, similar to the NAD-ME C4 pathway. The major reason for a NAD-ME portion of C4 pathway in the PEPCK type is to provide NADH in the bundle sheath cells [PMID 20188622]. NADH can be used for the production of ATP that is required to drive the PEPCK reaction.
